One subsystem of AGORA2 Pantoea agglomerans MP2, a genome-scale metabolic model of Pantoea agglomerans MP2, version 2.01: 8 reactions and 11 genes.
Reactions are grouped by the subsystem they have in other AGORA2 strains.

1. galactonate dehydratase, EC 4.2.1.6
   D-Galactonate → 2-Dehydro-3-deoxy-D-galactonate + H2O  (cytoplasm)
   Genes: Pantoea_agglomerans_MP2__.RAST.CDS.2026

2. b-galactosidase, EC 3.2.1.23
   H2O + Lactose → D-Galactose + D-glucose  (cytoplasm)
   Genes: Pantoea_agglomerans_MP2__.RAST.CDS.1026 or Pantoea_agglomerans_MP2__.RAST.CDS.724

3. Galactokinase, EC 2.7.1.6
   ATP + D-Galactose → ADP + D-galactopyranose 1-phosphate + H+  (cytoplasm)
   Genes: Pantoea_agglomerans_MP2__.RAST.CDS.1305

4. Galactose-1-Phosphate Uridylyltransferase, EC 2.7.7.10, 2.7.7.64
   D-galactopyranose 1-phosphate + H+ + UTP ⇌ Diphosphate + UDP-D-galactose(2-)  (cytoplasm)
   Genes: Pantoea_agglomerans_MP2__.RAST.CDS.1306

5. UDPglucose 4-Epimerase, EC 5.1.3.2
   UDPglucose ⇌ UDP-D-galactose(2-)  (cytoplasm)
   Genes: Pantoea_agglomerans_MP2__.RAST.CDS.2738 or Pantoea_agglomerans_MP2__.RAST.CDS.2730 or Pantoea_agglomerans_MP2__.RAST.CDS.352

6. UDPglucose-Hexose-1-Phosphate Uridylyltransferase, EC 2.7.7.12
   D-galactopyranose 1-phosphate + UDPglucose ⇌ D-Glucose 1-phosphate + UDP-D-galactose(2-)  (cytoplasm)

7. UTP-Glucose-1-Phosphate Uridylyltransferase, EC 2.7.7.9
   D-Glucose 1-phosphate + H+ + UTP ⇌ Diphosphate + UDPglucose  (cytoplasm)
   Genes: Pantoea_agglomerans_MP2__.RAST.CDS.2739 or Pantoea_agglomerans_MP2__.RAST.CDS.2273

8. Tagatose-bisphosphate aldolase, EC 4.1.2.40
   D-Tagatose 1,6-biphosphate ⇌ Dihydroxyacetone phosphate + Glyceraldehyde 3-phosphate  (cytoplasm)
   Genes: Pantoea_agglomerans_MP2__.RAST.CDS.2004

Genes: Pantoea_agglomerans_MP2__.RAST.CDS.2026, Pantoea_agglomerans_MP2__.RAST.CDS.1305, Pantoea_agglomerans_MP2__.RAST.CDS.1306, Pantoea_agglomerans_MP2__.RAST.CDS.2739, Pantoea_agglomerans_MP2__.RAST.CDS.2273, Pantoea_agglomerans_MP2__.RAST.CDS.1026, Pantoea_agglomerans_MP2__.RAST.CDS.724, Pantoea_agglomerans_MP2__.RAST.CDS.2004, Pantoea_agglomerans_MP2__.RAST.CDS.2738, Pantoea_agglomerans_MP2__.RAST.CDS.2730, Pantoea_agglomerans_MP2__.RAST.CDS.352

Subsystem: Galactose metabolism